AGORA2 Bifidobacterium bifidum ERR1022335: Phenylalanine metabolism
Organism: Bifidobacterium bifidum ERR1022335
10 reactions and 10 genes.

1. 3-deoxy-D-arabino-heptulosonate 7-phosphate synthetase, EC 4.1.2.15
   D-Erythrose 4-phosphate + H2O + Phosphoenolpyruvate → 2-Dehydro-3-deoxy-D-arabino-heptonate 7-phosphate + phosphate  (cytosol)
   Genes: unknown genes and (ERR1022335.contigs.RAST.CDS.927 or ERR1022335.contigs.RAST.CDS.923)

2. 3-dehydroquinate synthase, EC 4.2.3.4
   2-Dehydro-3-deoxy-D-arabino-heptonate 7-phosphate → 3-Dehydroquinate + phosphate  (cytosol)
   Genes: ERR1022335.contigs.RAST.CDS.654

3. 3-dehydroquinate dehydratase, irreversible, EC 4.2.1.10
   3-Dehydroquinate → 3-Dehydroshikimate + H2O  (cytosol)
   Genes: ERR1022335.contigs.RAST.CDS.653

4. shikimate dehydrogenase, EC 1.1.1.25
   3-Dehydroshikimate + H+ + NADPH ⇌ NADP+ + Shikimate  (cytosol)
   Genes: ERR1022335.contigs.RAST.CDS.78

5. shikimate kinase, EC 2.7.1.71
   ATP + Shikimate → ADP + H+ + Shikimate 5-phosphate  (cytosol)
   Genes: ERR1022335.contigs.RAST.CDS.654

6. 3-phosphoshikimate 1-carboxyvinyltransferase, EC 2.5.1.19
   Phosphoenolpyruvate + Shikimate 5-phosphate ⇌ 5-O-(1-Carboxyvinyl)-3-phosphoshikimate + phosphate  (cytosol)
   Genes: ERR1022335.contigs.RAST.CDS.411

7. chorismate synthase, EC 4.2.3.5
   5-O-(1-Carboxyvinyl)-3-phosphoshikimate → chorismate + phosphate  (cytosol)
   Genes: ERR1022335.contigs.RAST.CDS.655

8. L-arogenate:2-oxoglutarate aminotransferase, EC 2.6.1.57
   L-Arogenate + Oxaloacetate ⇌ L-aspartate + Prephenate  (cytosol)
   Genes: ERR1022335.contigs.RAST.CDS.1771

9. prephenate dehydratase, EC 4.2.1.51
   H+ + Prephenate → CO2 + H2O + keto-phenylpyruvate  (cytosol)
   Genes: ERR1022335.contigs.RAST.CDS.1456

10. Phenylalanine Transaminase, EC 2.6.1.1, 2.6.1.42, 2.6.1.5, 2.6.1.57, 2.6.1.58, 2.6.1.9
   2-Oxoglutarate + L-phenylalanine ⇌ L-glutamate + keto-phenylpyruvate  (cytosol)
   Genes: ERR1022335.contigs.RAST.CDS.1771 or (ERR1022335.contigs.RAST.CDS.1541 and unknown gene)

Genes: ERR1022335.contigs.RAST.CDS.655, ERR1022335.contigs.RAST.CDS.927, ERR1022335.contigs.RAST.CDS.923, ERR1022335.contigs.RAST.CDS.654, ERR1022335.contigs.RAST.CDS.653, ERR1022335.contigs.RAST.CDS.1771, ERR1022335.contigs.RAST.CDS.1541, ERR1022335.contigs.RAST.CDS.1456, ERR1022335.contigs.RAST.CDS.411, ERR1022335.contigs.RAST.CDS.78